# Pinene, camphor and geraniol degradation - Streptomyces gilvosporeus
KEGG pathway sgv00907
Organism: Streptomyces gilvosporeus (Prokaryotes > Bacteria > Actinomycetota > Streptomyces)
Derived from the reference map by orthology, which does not show that the pathway is active here.
Class: Metabolism > Metabolism of terpenoids and polyketides

## Reactions
3-Hydroxy-3-(4-methylpent-3-en-1-yl)glutaryl-CoA => 7-Methyl-3-oxo-6-octenoyl-CoA. 3-Hydroxy-3-(4-methylpent-3-en-1-yl)glutaryl-CoA <=> 7-Methyl-3-oxo-6-octenoyl-CoA + Acetate (R08090, EC 4.1.3.4). Catalysed by hydroxymethylglutaryl-CoA lyase: B1H19_15640.
7-Methyl-3-oxo-6-octenoyl-CoA => 5-Methylhex-4-enoyl-CoA. 7-Methyl-3-oxo-6-octenoyl-CoA + CoA <=> 5-Methylhex-4-enoyl-CoA + Acetyl-CoA (R08091, EC 2.3.1.16). Catalysed by acetyl-CoA acyltransferase: B1H19_30500, B1H19_13395.
(2E)-5-Methylhexa-2,4-dienoyl-CoA => 3-Hydroxy-5-methylhex-4-enoyl-CoA. (2E)-5-Methylhexa-2,4-dienoyl-CoA + H2O <=> 3-Hydroxy-5-methylhex-4-enoyl-CoA (R08093, EC 4.2.1.17). Catalysed by enoyl-CoA hydratase: B1H19_27875; 3-hydroxyacyl-CoA dehydrogenase / enoyl-CoA hydratase / 3-hydroxybutyryl-CoA epimerase: B1H19_34205.
3-Hydroxy-5-methylhex-4-enoyl-CoA => 5-Methyl-3-oxo-4-hexenoyl-CoA. 3-Hydroxy-5-methylhex-4-enoyl-CoA + NAD+ <=> 5-Methyl-3-oxo-4-hexenoyl-CoA + NADH + H+ (R08094, EC 1.1.1.35). Catalysed by 3-hydroxyacyl-CoA dehydrogenase / enoyl-CoA hydratase / 3-hydroxybutyryl-CoA epimerase: B1H19_34205.
5-Methyl-3-oxo-4-hexenoyl-CoA => 3-Methylcrotonyl-CoA. 5-Methyl-3-oxo-4-hexenoyl-CoA + CoA <=> 3-Methylcrotonyl-CoA + Acetyl-CoA (R08095, EC 2.3.1.16). Catalysed by acetyl-CoA acyltransferase: B1H19_30500, B1H19_13395.
cis-2-Methyl-5-isopropylhexa-2,5-dienoyl-CoA => 3-Hydroxy-2,6-dimethyl-5-methylene-heptanoyl-CoA. cis-2-Methyl-5-isopropylhexa-2,5-dienoyl-CoA + H2O <=> 3-Hydroxy-2,6-dimethyl-5-methylene-heptanoyl-CoA (R06411, EC 4.2.1.17). Catalysed by enoyl-CoA hydratase: B1H19_27875; 3-hydroxyacyl-CoA dehydrogenase / enoyl-CoA hydratase / 3-hydroxybutyryl-CoA epimerase: B1H19_34205.
trans-2-Methyl-5-isopropylhexa-2,5-dienoyl-CoA => 3-Hydroxy-2,6-dimethyl-5-methylene-heptanoyl-CoA. trans-2-Methyl-5-isopropylhexa-2,5-dienoyl-CoA + H2O <=> 3-Hydroxy-2,6-dimethyl-5-methylene-heptanoyl-CoA (R06412, EC 4.2.1.17). Catalysed by enoyl-CoA hydratase: B1H19_27875; 3-hydroxyacyl-CoA dehydrogenase / enoyl-CoA hydratase / 3-hydroxybutyryl-CoA epimerase: B1H19_34205.
Citronellyl-CoA => Geranoyl-CoA. Citronellyl-CoA + Acceptor <=> Geranoyl-CoA + Reduced acceptor (R08089, EC 1.3.99.-). Catalysed by citronellyl-CoA dehydrogenase: B1H19_09070.
